Organism: Magnolia biondii
Source: MapMan bin assignment (PLAZA 5.0)

Component DRD1 (1):
MBI11_g32386_MAGBIO

Component DMS3 (1):
MBI07_g37059_MAGBIO

Component RDM1 (1):
MBI11_g32998_MAGBIO

MapMan bin: Chromatin organisation > DNA methylation > RNA-directed DNA methylation (RdDM) pathway > DNA methylation accessory complex (DDR)
Identifier: 12.5.1.14
Parent bin: Chromatin organisation > DNA methylation > RNA-directed DNA methylation (RdDM) pathway
Child terms with annotated genes: Chromatin organisation > DNA methylation > RNA-directed DNA methylation (RdDM) pathway > DNA methylation accessory complex (DDR) > component DRD1 (1); Chromatin organisation > DNA methylation > RNA-directed DNA methylation (RdDM) pathway > DNA methylation accessory complex (DDR) > component DMS3 (1); Chromatin organisation > DNA methylation > RNA-directed DNA methylation (RdDM) pathway > DNA methylation accessory complex (DDR) > component RDM1 (1)
